Gut microbiome atlas model msp_1839: Ether lipid metabolism
Organism: unclassified Muribaculaceae (metagenomic species pangenome msp_1839)
4 reactions.
The model file names no subsystems; reactions are grouped by the subsystem or pathway that their identifiers have in BiGG, VMH, KEGG or MetaCyc, so a group may be only a fragment of its pathway.

1. Acetyl-CoA:1-alkyl-sn-glycero-3-phosphate 2-O-acetyltransferase (rxn06664), EC 2.3.1.51
   Acyl-CoA + 1-Alkyl-sn-glycero-3-phosphate => CoA + 2-Acyl-1-alkyl-sn-glycero-3-phosphate  (cytosol)

2. Plasmenylethanolamine 2-acylhydrolase (rxn07256), EC 3.1.1.4
   H2O + Plasmenylethanolamine => Carboxylic acid + H+ + 1-Alkenylglycerophosphoethanolamine  (cytosol)

3. Plasmenylethanolamine ethanolamine phosphohydrolase (rxn07258), EC 3.1.4.3
   H2O + H+ + Plasmenylethanolamine => Phosphoethanolamine + 1-Alkenyl-2-acylglycerol  (cytosol)

4. Plasmanylcholine 2-acylhydrolase (rxn07264), EC 3.1.1.4
   H2O + 1-Radyl-2-acyl-sn-glycero-3-phosphocholine => Carboxylic acid + H+ + 1-Alkyl-sn-glycero-3-phosphocholine  (cytosol)